One subsystem of AGORA2 Haemophilus haemolyticus HK386, a genome-scale metabolic model of Haemophilus haemolyticus HK386, version 2.01: 5 reactions and 10 genes.
Reactions are grouped by the subsystem they have in other AGORA2 strains.

1. Alanyl Aminopeptidase (Cys-Gly), EC 3.4.11.1, 3.4.11.2, 3.4.11.23, 3.4.13.-, 3.4.13.18
   L-cysteinylglycine + Water → L-cysteine + Glycine  (cytoplasm)
   Genes: HMPREF1053_RS05150 or HMPREF1053_RS05255 or HMPREF1053_RS04400 or HMPREF1053_RS07830 or HMPREF1053_RS03915

2. Gamma-Glutamylcysteine Synthetase, EC 6.3.2.2
   ATP + L-cysteine + L-glutamate → ADP + gamma-L-Glutamyl-L-cysteine + proton + hydrogenphosphate  (cytoplasm)
   Genes: HMPREF1053_RS02770

3. Glutathione Synthetase, EC 6.3.2.3
   ATP + gamma-L-Glutamyl-L-cysteine + Glycine → ADP + Reduced glutathione + proton + hydrogenphosphate  (cytoplasm)
   Genes: HMPREF1053_RS02770

4. glutathione disulfide reductase, EC 1.8.1.7
   2 Reduced glutathione + Nicotinamide adenine dinucleotide phosphate ⇌ Oxidized glutathione + proton + Nicotinamide adenine dinucleotide phosphate - reduced  (cytoplasm)
   Genes: HMPREF1053_RS01480 or HMPREF1053_RS03060

5. trypanothione:hydroperoxide oxidoreductase
   N1,N8-Bis(glutathionyl)spermidine + Hydroperoxide ⇌ Water + ROH + Trypanothione disulfide  (cytoplasm)
   Genes: WP_005644595.1 or WP_005645124.1

Genes: HMPREF1053_RS05150, HMPREF1053_RS05255, HMPREF1053_RS04400, HMPREF1053_RS07830, HMPREF1053_RS03915, HMPREF1053_RS02770, HMPREF1053_RS01480, HMPREF1053_RS03060, WP_005644595.1, WP_005645124.1

Subsystem: Glutathione metabolism